A KEGG organism pathway
Organism: Kaistia sp. 32K (Prokaryotes > Bacteria > Alphaproteobacteria > Kaistia)
Derived from the reference map by orthology, which does not show that the pathway is active here.

Reactions:
Malonyl-CoA + Acyl-carrier protein => Malonyl-[acyl-carrier protein]. Malonyl-CoA + Acyl-carrier protein <=> CoA + Malonyl-[acyl-carrier protein] (R01626, EC 2.3.1.39). Catalysed by [acyl-carrier-protein] S-malonyltransferase: fabD (K32_15410).
Apo-[acyl-carrier protein] => Acyl-carrier protein. CoA + Apo-[acyl-carrier protein] <=> Adenosine 3',5'-bisphosphate + Acyl-carrier protein (R01625, EC 2.7.8.7). Catalysed by holo-[acyl-carrier protein] synthase: acpS (K32_17660).

Other genes on the map:
acpP_1 (K32_15430): acyl carrier protein AcpP [K02078]
acpP_3 (K32_48670): acyl carrier protein [K02078]

The pathway described above: Mycolic acid biosynthesis - Kaistia sp. 32K
KEGG pathway kai00074
Class: Metabolism > Lipid metabolism

Mycolic acids are alpha-alkyl, beta-hydroxy long-chain fatty acids, which are essential components of the cell walls of mycobacteria and related bacteria such as Nocardia and Rhodococcus. The structures of mycolic acids are composed of a meromycolic chain and an alpha-branch. Functional groups and carbon chain lengths vary depending on the genus, species and strain levels of bacteria. Corynebacteria also synthesize mycolic acids, called corynomycolic acids, which are shorter and less modified than mycobacterial mycolic acids. In mycobacteria, the biosynthetic pathway starts with de novo synthesis and elongation of fatty acids by FAS I and FAS II, respectively. FAS II products undergo further elongation, desaturation and modification to produce meromycolic acids, while carboxylation of very-long-chain acyl-CoA further elongated by FAS I yields carboxyacyl-CoA (alpha-branch). Mycolic beta-ketoester formed by condensation of the activated meromycolic chain and the carboxylated acyl chain, upon reduction, leads to the mature mycolate, TMM (trehalose monomycolate). Mycolyltransferase (Ag85) then catalyzes the transfer of a mycolate from TMM to the cell wall arabinogalactan and to other TMMs to form mAGP and TDM (trehalose dimycolate), respectively.
